MapMan bin: RNA processing > pre-mRNA splicing > U2-type-intron-specific major spliceosome > U2 small nuclear ribonucleoprotein particle (snRNP) > splicing factor 3A complex
Species: Prasinoderma coloniale
Database: MapMan bin assignment (PLAZA 5.0)
Identifier: 16.2.1.2.3
Parent bin: RNA processing > pre-mRNA splicing > U2-type-intron-specific major spliceosome > U2 small nuclear ribonucleoprotein particle (snRNP)
Child terms with annotated genes: RNA processing > pre-mRNA splicing > U2-type-intron-specific major spliceosome > U2 small nuclear ribonucleoprotein particle (snRNP) > splicing factor 3A complex > component SF3A1 (1); RNA processing > pre-mRNA splicing > U2-type-intron-specific major spliceosome > U2 small nuclear ribonucleoprotein particle (snRNP) > splicing factor 3A complex > component SF3A2 (1); RNA processing > pre-mRNA splicing > U2-type-intron-specific major spliceosome > U2 small nuclear ribonucleoprotein particle (snRNP) > splicing factor 3A complex > component SF3A3 (1)

RNA processing > pre-mRNA splicing > U2-type-intron-specific major spliceosome > U2 small nuclear ribonucleoprotein particle (snRNP) > splicing factor 3A complex > component SF3A1 (1):
- PRCOL_00002654

RNA processing > pre-mRNA splicing > U2-type-intron-specific major spliceosome > U2 small nuclear ribonucleoprotein particle (snRNP) > splicing factor 3A complex > component SF3A2 (1):
PRCOL_00004335

RNA processing > pre-mRNA splicing > U2-type-intron-specific major spliceosome > U2 small nuclear ribonucleoprotein particle (snRNP) > splicing factor 3A complex > component SF3A3 (1):
PRCOL_00004948
